Organism: Chloroflexus aurantiacus J-10-fl. Proteins placed by automatic annotation (unreviewed entries).

Sub-pathway: isocitrate from oxaloacetate
Step 1 of 2: citrate synthase (unknown stereospecificity) (EC 2.3.3.16); citrate (Si)-synthase (EC 2.3.3.1). Genes: Caur_3809 (A9WCM5)
  oxaloacetate + acetyl-CoA + H2O = citrate + CoA + H(+) [RHEA:16845]
Step 2 of 2: aconitate hydratase (EC 4.2.1.3). Genes: Caur_3150 (A9WHM1)
  citrate = D-threo-isocitrate [RHEA:10336]

Sub-pathway: succinate from succinyl-CoA (ligase route)
Step 1 of 1: succinate--CoA ligase (ADP-forming) (EC 6.2.1.5); succinate--CoA ligase (GDP-forming) (EC 6.2.1.4). Genes: sucD (Caur_0702, A9WFK3)
  succinate + ATP + CoA = succinyl-CoA + ADP + phosphate [RHEA:17661]
  GTP + succinate + CoA = succinyl-CoA + GDP + phosphate [RHEA:22120]

Pathway: tricarboxylic acid cycle (carbohydrate metabolism) in Chloroflexus aurantiacus J-10-fl.
